A KEGG organism pathway
Organism: Carassius auratus (goldfish) (Eukaryotes > Animals > Fishes > Cypriniformes)
The steps and any description are KEGG's general ones. This genome's genes are matched to them by orthology.

[Genes]
- ube2r2 (113038842): ubiquitin-conjugating enzyme E2 R2-like [K02207; EC 2.3.2.23]
- 113040022: ubiquitin-conjugating enzyme E2 R2-like [K02207; EC 2.3.2.23]
- 113045956: ubiquitin-conjugating enzyme E2 R2-like [K02207; EC 2.3.2.23]
- 113046222: ubiquitin-conjugating enzyme E2 R2-like [K02207; EC 2.3.2.23]
- 113063917: ubiquitin-conjugating enzyme E2 R2-like [K02207; EC 2.3.2.23]
- cdc34a (113064995): ubiquitin-conjugating enzyme E2 R2-like [K02207; EC 2.3.2.23]
- 113071125: ubiquitin-conjugating enzyme E2 R2-like [K02207; EC 2.3.2.23]
- 113079152: ubiquitin-conjugating enzyme E2 R2 [K02207; EC 2.3.2.23]
- 113113421: ubiquitin-conjugating enzyme E2 R2-like [K02207; EC 2.3.2.23]
- 113045246: ubiquitin isoform X1 [K02927]
- 113045247: ubiquitin-60S ribosomal protein L40 [K02927]
- 113111934: ubiquitin-60S ribosomal protein L40-like [K02927]
- 113050948: ubiquitin-40S ribosomal protein S27a [K02977]
- rps27a (113090443): ubiquitin-40S ribosomal protein S27a [K02977]
- skp1 (113038245): S-phase kinase-associated protein 1 [K03094]
- 113063834: S-phase kinase-associated protein 1 [K03094]
- 113051336: TNF receptor-associated factor 6 isoform X1 [K03175; EC 2.3.2.27]
- traf6 (113106240): TNF receptor-associated factor 6-like [K03175; EC 2.3.2.27]
- 113068840: ubiquitin-like modifier-activating enzyme 1 [K03178; EC 6.2.1.45]
- 113094692: ubiquitin-like modifier-activating enzyme 1 [K03178; EC 6.2.1.45]
- uba7 (113103742): ubiquitin-like modifier-activating enzyme 1 [K03178; EC 6.2.1.45]
- cul1b (113042267): cullin-1-like [K03347]
- 113045352: cullin-1-like [K03347]
- 113066021: cullin-1-like [K03347]
- 113079947: cullin-1-like [K03347]
- cul1a (113113200): cullin-1 [K03347]
- anapc1 (113056677): anaphase-promoting complex subunit 1 [K03348]
- 113049853: anaphase-promoting complex subunit 2-like [K03349]
- 113083587: anaphase-promoting complex subunit 2-like [K03349]
- 113046789: cell division cycle protein 27 homolog isoform X1 [K03350]
- 113048137: cell division cycle protein 27 homolog isoform X1 [K03350]
- 113063203: anaphase-promoting complex subunit 4-like [K03351]
- 113079601: anaphase-promoting complex subunit 4-like [K03351]
- anapc5 (113070770): anaphase-promoting complex subunit 5 [K03352]
- cdc16 (113053087): cell division cycle protein 16 homolog isoform X1 [K03353]
- 113108140: cell division cycle protein 16 homolog [K03353]
- 113108476: cell division cycle protein 16 homolog [K03353]
- 113071766: anaphase-promoting complex subunit 7 [K03354]
- 113107169: anaphase-promoting complex subunit 7-like isoform X1 [K03354]
- cdc23 (113038219): cell division cycle protein 23 homolog [K03355]
- 113041221: anaphase-promoting complex subunit 10-like [K03357]
- 113065824: anaphase-promoting complex subunit 10 [K03357]
- 113072514: anaphase-promoting complex subunit 10-like [K03357]
- anapc11 (113050687): anaphase-promoting complex subunit 11 isoform X1 [K03358]
- 113049813: anaphase-promoting complex subunit CDC26-like isoform X1 [K03359]
- cdc26 (113082295): anaphase-promoting complex subunit CDC26 [K03359]
- 113054240: F-box/WD repeat-containing protein 11 isoform X1 [K03362]
- 113069547: F-box/WD repeat-containing protein 11-like isoform X1 [K03362]
- 113109765: F-box/WD repeat-containing protein 11-like isoform X1 [K03362]
- 113113643: F-box/WD repeat-containing protein 11-like isoform X1 [K03362]
- 113045625: cell division cycle protein 20 homolog [K03363]
- cdc20 (113115342): cell division cycle protein 20 homolog [K03363]
- 113038614: fizzy-related protein homolog [K03364]
- fzr1b (113046046): fizzy-related protein homolog [K03364]
- 113069925: fizzy-related protein homolog [K03364]
- fzr1a (113107231): fizzy-related protein homolog [K03364]
- rbx1 (113046818): E3 ubiquitin-protein ligase RBX1 [K03868; EC 2.3.2.32]
- 113047604: RING-box protein 1-like [K03868; EC 2.3.2.32]
- 113045329: cullin-3-B-like [K03869]
- 113046216: cullin-3-B-like [K03869]
- 113058191: cullin-3-like [K03869]
- 113071076: cullin-3-B-like isoform X1 [K03869]
- 113113751: cullin-3-B-like [K03869]
- 113115400: cullin-3 [K03869]
- 113042225: cullin-2 [K03870]
- 113066322: cullin-2-like [K03870]
- 113048358: von Hippel-Lindau disease tumor suppressor-like [K03871]
- 113050402: von Hippel-Lindau disease tumor suppressor-like [K03871]
- vhll (113078230): von Hippel-Lindau disease tumor suppressor-like [K03871]
- vhl (113095019): von Hippel-Lindau disease tumor suppressor-like [K03871]
- 113042322: elongin-C-like isoform X1 [K03872]
- 113045545: elongin-C [K03872]
- elocb (113045585): elongin-C [K03872]
- 113066088: elongin-C-like [K03872]
- 113117781: elongin-C [K03872]
- 113046274: elongin-B-like [K03873]
- 113047051: elongin-B-like [K03873]
- 113056286: elongin-B-like [K03873]
- 113074438: elongin-B-like [K03873]
- 113038625: S-phase kinase-associated protein 2-like isoform X1 [K03875]
- 113064272: S-phase kinase-associated protein 2-like isoform X1 [K03875]
- 113053991: mitogen-activated protein kinase kinase kinase 1-like isoform X1 [K04416; EC 2.7.11.25]
- map3k1 (113109546): mitogen-activated protein kinase kinase kinase 1-like isoform X1 [K04416; EC 2.7.11.25]
- 113061472: E3 ubiquitin-protein ligase Siah1 isoform X1 [K04506; EC 2.3.2.27]
- siah1 (113118342): E3 ubiquitin-protein ligase Siah1-like isoform X1 [K04506; EC 2.3.2.27]
- 113054728: ubiquitin-conjugating enzyme E2 L3-like [K04552; EC 2.3.2.23]
- ube2l3b (113068079): ubiquitin-conjugating enzyme E2 L3 [K04552; EC 2.3.2.23]
- 113071921: ubiquitin-conjugating enzyme E2 L3-like [K04552; EC 2.3.2.23]
- 113089233: ubiquitin-conjugating enzyme E2 L3-like [K04552; EC 2.3.2.23]
- 113110104: ubiquitin-conjugating enzyme E2 L3-like [K04552; EC 2.3.2.23]
- 113110169: ubiquitin-conjugating enzyme E2 L3-like [K04552; EC 2.3.2.23]
- 113041607: ubiquitin-conjugating enzyme E2 J2-like [K04554; EC 2.3.2.23]
- ube2j2 (113065688): ubiquitin-conjugating enzyme E2 J2 isoform X1 [K04554; EC 2.3.2.23]
- 113071132: LOW QUALITY PROTEIN: ubiquitin-conjugating enzyme E2 J2-like [K04554; EC 2.3.2.23]
- 113050884: ubiquitin-conjugating enzyme E2 G2-like [K04555; EC 2.3.2.23]
- ube2g2 (113092092): ubiquitin-conjugating enzyme E2 G2 isoform X1 [K04555; EC 2.3.2.23]
- prkn (113057245): E3 ubiquitin-protein ligase parkin isoform X1 [K04556; EC 2.3.2.31]
- 113044272: ubiquitin-conjugating enzyme E2 K [K04649; EC 2.3.2.23]
- ube2ka (113058099): ubiquitin-conjugating enzyme E2 K-like [K04649; EC 2.3.2.23]
- 113107706: ubiquitin-conjugating enzyme E2 K [K04649; EC 2.3.2.23]
- 113108341: ubiquitin-conjugating enzyme E2 K-like [K04649; EC 2.3.2.23]
- 113114422: ubiquitin-conjugating enzyme E2 K-like [K04649; EC 2.3.2.23]
- 113114423: ubiquitin-conjugating enzyme E2 K-like [K04649; EC 2.3.2.23]
- 113042593: E3 ubiquitin-protein ligase SMURF1-like isoform X1 [K04678; EC 2.3.2.26]
- 113046806: E3 ubiquitin-protein ligase SMURF2-like isoform X1 [K04678; EC 2.3.2.26]
- 113047713: E3 ubiquitin-protein ligase SMURF2 isoform X1 [K04678; EC 2.3.2.26]
- 113050104: LOW QUALITY PROTEIN: E3 ubiquitin-protein ligase SMURF1-like [K04678; EC 2.3.2.26]
- 113078083: E3 ubiquitin-protein ligase SMURF1-like [K04678; EC 2.3.2.26]
- 113091976: E3 ubiquitin-protein ligase SMURF1-like [K04678; EC 2.3.2.26]
- 113091978: E3 ubiquitin-protein ligase SMURF1-like isoform X1 [K04678; EC 2.3.2.26]
- 113043253: suppressor of cytokine signaling 1-like [K04694]
- 113044533: suppressor of cytokine signaling 1-like [K04694]
- 113046966: suppressor of cytokine signaling 1-like [K04694]
- 113093186: suppressor of cytokine signaling 1-like [K04694]
- 113047576: suppressor of cytokine signaling 3-like [K04696]
- 113053183: suppressor of cytokine signaling 3-like [K04696]
- 113055950: suppressor of cytokine signaling 3-like [K04696]
- 113070571: suppressor of cytokine signaling 3-like [K04696]
- socs3b (113111696): suppressor of cytokine signaling 3-like [K04696]
- 113051468: E3 SUMO-protein ligase PIAS1-like [K04706; EC 2.3.2.-]
- 113052358: E3 SUMO-protein ligase PIAS1-like isoform X1 [K04706; EC 2.3.2.-]
- 113076049: E3 SUMO-protein ligase PIAS1-like [K04706; EC 2.3.2.-]
- pias1a (113106006): E3 SUMO-protein ligase PIAS1-like isoform X1 [K04706; EC 2.3.2.-]
- pias1b (113118370): E3 SUMO-protein ligase PIAS1 [K04706; EC 2.3.2.-]
- 113058436: E3 ubiquitin-protein ligase CBL-like isoform X1 [K04707; EC 2.3.2.27]
- 113115080: E3 ubiquitin-protein ligase CBL-like [K04707; EC 2.3.2.27]
- 113057722: E3 ubiquitin-protein ligase XIAP-like isoform X1 [K04725; EC 2.3.2.27]
- 113073486: baculoviral IAP repeat-containing protein 8-like isoform X1 [K04725; EC 2.3.2.27]
- 113114190: E3 ubiquitin-protein ligase XIAP-like [K04725; EC 2.3.2.27]
- 113043654: NEDD4-like E3 ubiquitin-protein ligase WWP2 isoform X1 [K05630; EC 2.3.2.26]
- wwp2 (113067170): NEDD4-like E3 ubiquitin-protein ligase WWP2 isoform X1 [K05630; EC 2.3.2.26]
- 113041390: E3 ubiquitin-protein ligase Itchy-like isoform X1 [K05632; EC 2.3.2.26]
- 113041612: E3 ubiquitin-protein ligase Itchy-like isoform X1 [K05632; EC 2.3.2.26]
- 113050201: E3 ubiquitin-protein ligase Itchy-like [K05632; EC 2.3.2.26]
- 113065426: E3 ubiquitin-protein ligase Itchy-like isoform X1 [K05632; EC 2.3.2.26]
- 113065816: E3 ubiquitin-protein ligase Itchy-like isoform X1 [K05632; EC 2.3.2.26]
- 113071350: E3 ubiquitin-protein ligase Itchy-like [K05632; EC 2.3.2.26]
- 113101859: E3 ubiquitin-protein ligase Itchy-like [K05632; EC 2.3.2.26]
- 113042666: NEDD4-like E3 ubiquitin-protein ligase WWP1 [K05633; EC 2.3.2.26]
- wwp1 (113068786): NEDD4-like E3 ubiquitin-protein ligase WWP1 [K05633; EC 2.3.2.26]
- 113048224: E3 ubiquitin-protein ligase Mdm2-like isoform X1 [K06643; EC 2.3.2.27]
- 113061966: E3 ubiquitin-protein ligase Mdm2-like [K06643; EC 2.3.2.27]
- ube2c (113104736): ubiquitin-conjugating enzyme E2 C [K06688; EC 2.3.2.23]
- ube2d1b (113056362): ubiquitin-conjugating enzyme E2 D4-like [K06689; EC 2.3.2.23]
- ube2d3 (113057102): ubiquitin-conjugating enzyme E2 D2-like isoform X1 [K06689; EC 2.3.2.23]
- ube2d2l (113057634): ubiquitin-conjugating enzyme E2 D2-like [K06689; EC 2.3.2.23]
- 113057689: ubiquitin-conjugating enzyme E2 D2 [K06689; EC 2.3.2.23]
- 113070994: ubiquitin-conjugating enzyme E2 D4 [K06689; EC 2.3.2.23]
- 113094571: ubiquitin-conjugating enzyme E2 D4-like [K06689; EC 2.3.2.23]
- ube2d4 (113107299): ubiquitin-conjugating enzyme E2 D4 [K06689; EC 2.3.2.23]
- 113111944: ubiquitin-conjugating enzyme E2 D4-like isoform X1 [K06689; EC 2.3.2.23]
- 113112815: ubiquitin-conjugating enzyme E2 D2-like isoform X1 [K06689; EC 2.3.2.23]
- ube2d2 (113113738): ubiquitin-conjugating enzyme E2 D2 [K06689; EC 2.3.2.23]
- 113113868: ubiquitin-conjugating enzyme E2 D2-like isoform X1 [K06689; EC 2.3.2.23]
- ube2d1a (113117198): ubiquitin-conjugating enzyme E2 D4-like [K06689; EC 2.3.2.23]
- 113039682: rho-related BTB domain-containing protein 2-like isoform X1 [K07868]
- 113049187: rho-related BTB domain-containing protein 1-like isoform X1 [K07868]
- rhobtb2b (113054579): rho-related BTB domain-containing protein 2-like [K07868]
- 113056335: rho-related BTB domain-containing protein 1-like isoform X1 [K07868]
- 113078678: rho-related BTB domain-containing protein 1-like [K07868]
- rhobtb2 (113107446): rho-related BTB domain-containing protein 2 [K07868]
- 113111930: rho-related BTB domain-containing protein 1-like isoform X1 [K07868]
- 113052902: E3 ubiquitin-protein ligase Midline-1-like isoform X1 [K08285; EC 2.3.2.27]
- mid1 (113108211): E3 ubiquitin-protein ligase Midline-1-like [K08285; EC 2.3.2.27]
- 113049167: polyubiquitin-B [K08770]
- 113054642: polyubiquitin-B-like [K08770]
- ubc (113078418): polyubiquitin-C [K08770]
- ubc (113110323): polyubiquitin-C [K08770]
- stub1 (113042012): STIP1 homology and U box-containing protein 1-like [K09561; EC 2.3.2.27]
- 113092681: STIP1 homology and U box-containing protein 1-like [K09561; EC 2.3.2.27]
- 113055457: F-box only protein 2-like [K10099]
- 113055519: F-box only protein 2-like [K10099]
- 113110865: F-box only protein 2-like [K10099]
- ddb2 (113118377): DNA damage-binding protein 2 isoform X1 [K10140]
- cop1 (113045427): E3 ubiquitin-protein ligase COP1-like [K10143; EC 2.3.2.27]
- 113074831: E3 ubiquitin-protein ligase COP1-like [K10143; EC 2.3.2.27]
- 113118796: E3 ubiquitin-protein ligase COP1-like [K10143; EC 2.3.2.27]
- rchy1 (113067962): RING finger and CHY zinc finger domain-containing protein 1-like isoform X1 [K10144; EC 2.3.2.27]
- 113072758: RING finger and CHY zinc finger domain-containing protein 1-like [K10144; EC 2.3.2.27]
- fbxw7 (113044141): F-box/WD repeat-containing protein 7 isoform X1 [K10260]
- 113107870: F-box/WD repeat-containing protein 7-like isoform X1 [K10260]
- 113108446: F-box/WD repeat-containing protein 7-like isoform X1 [K10260]
- fbxw8 (113072421): F-box/WD repeat-containing protein 8 [K10264]
- fbxo4 (113096364): F-box only protein 4-like isoform X1 [K10291]
- 113107686: F-box only protein 4-like [K10291]
- 113049587: kelch-like protein 13 isoform X1 [K10447]
- 113053403: kelch-like protein 9 isoform X1 [K10447]
- 113076815: kelch-like protein 13 isoform X1 [K10447]
- 113108553: kelch-like protein 9 isoform X1 [K10447]
- 113108817: kelch-like protein 9 [K10447]
- keap1a (113045136): kelch-like ECH-associated protein 1 [K10456]
- keap1b (113072332): kelch-like ECH-associated protein 1 [K10456]
- 113120194: kelch-like ECH-associated protein 1 [K10456]
- 113069849: DNA excision repair protein ERCC-8-like [K10570]
- 113043139: DET1 homolog [K10571]
- 113066771: DET1 homolog [K10571]
- 113080855: LOW QUALITY PROTEIN: DET1 homolog [K10571]
- 113044373: ubiquitin-conjugating enzyme E2 A-like [K10573; EC 2.3.2.23]
- 113053634: ubiquitin-conjugating enzyme E2 A-like [K10573; EC 2.3.2.23]
- 113057783: ubiquitin-conjugating enzyme E2 A [K10573; EC 2.3.2.23]
- 113075871: ubiquitin-conjugating enzyme E2 A-like [K10573; EC 2.3.2.23]
- 113105440: ubiquitin-conjugating enzyme E2 A-like [K10573; EC 2.3.2.23]
- 113108930: ubiquitin-conjugating enzyme E2 A-like [K10573; EC 2.3.2.23]
- ube2a (113113954): ubiquitin-conjugating enzyme E2 A [K10573; EC 2.3.2.23]
- ube2b (113038242): ubiquitin-conjugating enzyme E2 B isoform X1 [K10574; EC 2.3.2.23]
- 113063832: ubiquitin-conjugating enzyme E2 B-like isoform X1 [K10574; EC 2.3.2.23]
- 113038701: ubiquitin-conjugating enzyme E2 G1-like [K10575; EC 2.3.2.23]
- ube2g1a (113049442): ubiquitin-conjugating enzyme E2 G1 isoform X1 [K10575; EC 2.3.2.23]
- 113064330: ubiquitin-conjugating enzyme E2 G1-like [K10575; EC 2.3.2.23]
- 113070007: ubiquitin-conjugating enzyme E2 G1-like [K10575; EC 2.3.2.23]
- 113074791: ubiquitin-conjugating enzyme E2 G1-like isoform X1 [K10575; EC 2.3.2.23]
- 113047770: ubiquitin-conjugating enzyme E2 H [K10576; EC 2.3.2.23]
- 113047841: ubiquitin-conjugating enzyme E2 H [K10576; EC 2.3.2.23]
- 113060592: ubiquitin-conjugating enzyme E2 H [K10576; EC 2.3.2.23]
- 113063838: ubiquitin-conjugating enzyme E2 H [K10576; EC 2.3.2.23]
- 113042099: SUMO-conjugating enzyme UBC9-B-like [K10577]
- 113046812: SUMO-conjugating enzyme UBC9-like [K10577]
- 113047660: SUMO-conjugating enzyme UBC9-like [K10577]
- ube2ia (113049723): SUMO-conjugating enzyme UBC9-B-like [K10577]
- 113071512: SUMO-conjugating enzyme UBC9-B [K10577]
- 113092781: SUMO-conjugating enzyme UBC9-B-like [K10577]
- 113037666: ubiquitin-conjugating enzyme E2 J1-like isoform X1 [K10578; EC 2.3.2.23]
- 113063494: ubiquitin-conjugating enzyme E2 J1-like [K10578; EC 2.3.2.23]
- ube2m (113068431): NEDD8-conjugating enzyme Ubc12 [K10579; EC 2.3.2.34]
- 113119134: NEDD8-conjugating enzyme Ubc12-like [K10579; EC 2.3.2.34]
- 113047790: ubiquitin-conjugating enzyme E2 N-like [K10580; EC 2.3.2.23]
- 113047897: ubiquitin-conjugating enzyme E2 N-like [K10580; EC 2.3.2.23]
- 113061524: ubiquitin-conjugating enzyme E2 N isoform X1 [K10580; EC 2.3.2.23]
- 113064650: ubiquitin-conjugating enzyme E2 N-like [K10580; EC 2.3.2.23]
- 113065138: ubiquitin-conjugating enzyme E2 N-like [K10580; EC 2.3.2.23]
- 113069627: ubiquitin-conjugating enzyme E2 N isoform X1 [K10580; EC 2.3.2.23]
- ube2na (113118280): ubiquitin-conjugating enzyme E2 N [K10580; EC 2.3.2.23]
- ube2o (113050721): (E3-independent) E2 ubiquitin-conjugating enzyme [K10581; EC 2.3.2.24]
- 113043475: ubiquitin-conjugating enzyme E2 Q2-like isoform X1 [K10582; EC 2.3.2.23]
- ube2q1 (113061908): ubiquitin-conjugating enzyme E2 Q2-like isoform X1 [K10582; EC 2.3.2.23]
- 113066951: ubiquitin-conjugating enzyme E2 Q2-like isoform X1 [K10582; EC 2.3.2.23]
- 113090819: ubiquitin-conjugating enzyme E2Q-like protein 1 [K10582; EC 2.3.2.23]
- 113118742: ubiquitin-conjugating enzyme E2 Q2-like isoform X1 [K10582; EC 2.3.2.23]
- 113119540: ubiquitin-conjugating enzyme E2Q-like protein 1 isoform X1 [K10582; EC 2.3.2.23]
- 113059927: ubiquitin-conjugating enzyme E2 S-like [K10583; EC 2.3.2.23]
- ube2s (113116347): ubiquitin-conjugating enzyme E2 S [K10583; EC 2.3.2.23]
- 113044443: ubiquitin-conjugating enzyme E2 Z [K10585; EC 2.3.2.23]
- ube2z (113046716): ubiquitin-conjugating enzyme E2 Z-like isoform X1 [K10585; EC 2.3.2.23]
- 113113695: baculoviral IAP repeat-containing protein 6-like isoform X1 [K10586; EC 2.3.2.23]
- birc6 (113117138): baculoviral IAP repeat-containing protein 6-like isoform X1 [K10586; EC 2.3.2.23]
- 113050342: ubiquitin-protein ligase E3A isoform X1 [K10587; EC 2.3.2.26]
- 113089495: ubiquitin-protein ligase E3A-like isoform X1 [K10587; EC 2.3.2.26]
- 113091481: ubiquitin-protein ligase E3A-like [K10587; EC 2.3.2.26]
- 113048912: ubiquitin-protein ligase E3B-like [K10588; EC 2.3.2.26]
- 113048994: ubiquitin-protein ligase E3B-like [K10588; EC 2.3.2.26]
- ube3b (113096067): ubiquitin-protein ligase E3B [K10588; EC 2.3.2.26]
- 113051663: ubiquitin-protein ligase E3C-like [K10589; EC 2.3.2.26]
- ube3c (113106144): ubiquitin-protein ligase E3C-like [K10589; EC 2.3.2.26]
- 113061709: E3 ubiquitin-protein ligase TRIP12-like isoform X1 [K10590; EC 2.3.2.26]
- 113118600: E3 ubiquitin-protein ligase TRIP12 isoform X1 [K10590; EC 2.3.2.26]
- 113061416: E3 ubiquitin-protein ligase NEDD4-like isoform X1 [K10591; EC 2.3.2.26]
- nedd4 (113118093): E3 ubiquitin-protein ligase NEDD4 isoform X1 [K10591; EC 2.3.2.26]
- huwe1 (113041492): E3 ubiquitin-protein ligase HUWE1-like isoform X1 [K10592; EC 2.3.2.26]
- 113065523: E3 ubiquitin-protein ligase HUWE1-like isoform X1 [K10592; EC 2.3.2.26]
- 113059339: E3 ubiquitin-protein ligase UBR5 isoform X1 [K10593; EC 2.3.2.26]
- 113059381: E3 ubiquitin-protein ligase UBR5-like [K10593; EC 2.3.2.26]
- ubr5 (113115756): E3 ubiquitin-protein ligase UBR5-like isoform X1 [K10593; EC 2.3.2.26]
- 113038877: probable E3 ubiquitin-protein ligase HERC1 isoform X1 [K10594; EC 2.3.2.26]
- 113049501: probable E3 ubiquitin-protein ligase HERC1 isoform X1 [K10594; EC 2.3.2.26]
- 113052303: probable E3 ubiquitin-protein ligase HERC1 isoform X1 [K10594; EC 2.3.2.26]
- 113064392: LOW QUALITY PROTEIN: probable E3 ubiquitin-protein ligase HERC1 [K10594; EC 2.3.2.26]
- 113050531: E3 ubiquitin-protein ligase HERC2-like [K10595; EC 2.3.2.26]
- herc2 (113101695): E3 ubiquitin-protein ligase HERC2-like isoform X1 [K10595; EC 2.3.2.26]
- 113058441: ubiquitin conjugation factor E4 A-like [K10596; EC 2.3.2.27]
- ube4a (113115072): ubiquitin conjugation factor E4 A-like [K10596; EC 2.3.2.27]
- ube4b (113041476): ubiquitin conjugation factor E4 B-like isoform X1 [K10597; EC 2.3.2.27]
- 113065441: ubiquitin conjugation factor E4 B-like isoform X1 [K10597; EC 2.3.2.27]
- 113065538: ubiquitin conjugation factor E4 B-like isoform X1 [K10597; EC 2.3.2.27]
- ppil2 (113068091): RING-type E3 ubiquitin-protein ligase PPIL2 isoform X1 [K10598; EC 5.2.1.8]
- 113072058: RING-type E3 ubiquitin-protein ligase PPIL2-like [K10598; EC 5.2.1.8]
- 113113368: pre-mRNA-processing factor 19-like [K10599; EC 2.3.2.27]
- prpf19 (113113491): pre-mRNA-processing factor 19 [K10599; EC 2.3.2.27]
- 113052623: RING finger protein 37-like isoform X1 [K10600; EC 2.3.2.27]
- 113052645: RING finger protein 37-like isoform X1 [K10600; EC 2.3.2.27]
- 113057807: E3 ubiquitin-protein ligase synoviolin [K10601; EC 2.3.2.27]
- 113058064: E3 ubiquitin-protein ligase synoviolin-like [K10601; EC 2.3.2.27]
- 113114254: E3 ubiquitin-protein ligase synoviolin-like [K10601; EC 2.3.2.27]
- aire (113045823): autoimmune regulator-like [K10603]
- 113116058: autoimmune regulator-like [K10603]
- 113042382: probable E3 ubiquitin-protein ligase MGRN1 isoform X1 [K10604; EC 2.3.2.27]
- 113056263: probable E3 ubiquitin-protein ligase MGRN1 isoform X1 [K10604; EC 2.3.2.27]
- 113082007: probable E3 ubiquitin-protein ligase MGRN1 isoform X1 [K10604; EC 2.3.2.27]
- 113095414: probable E3 ubiquitin-protein ligase MGRN1 isoform X1 [K10604; EC 2.3.2.27]
- mgrn1a (113111745): probable E3 ubiquitin-protein ligase MGRN1 isoform X1 [K10604; EC 2.3.2.27]
- fancl (113056698): E3 ubiquitin-protein ligase FANCL [K10606; EC 2.3.2.27]
- 113084671: E3 ubiquitin-protein ligase TRIM32-like [K10607; EC 2.3.2.27]
- trim32 (113094241): E3 ubiquitin-protein ligase TRIM32-like [K10607; EC 2.3.2.27]
- 113054411: E3 ubiquitin-protein ligase TRIM37-like [K10608; EC 2.3.2.27]
- trim37 (113109928): E3 ubiquitin-protein ligase TRIM37 [K10608; EC 2.3.2.27]
- 113057873: cullin-4B-like [K10609]
- 113057900: cullin-4B-like [K10609]
- cul4a (113086864): cullin-4B-like [K10609]
- 113113926: cullin-4B-like [K10609]
- 113090131: DNA damage-binding protein 1-like [K10610]
- ddb1 (113118735): DNA damage-binding protein 1 isoform X1 [K10610]
- rnf7 (113061699): RING-box protein 2 [K10611]
- 113118613: RING-box protein 2 [K10611]
- cul5b (113039199): cullin-5-like isoform X1 [K10612]
- cul5a (113058339): cullin-5 [K10612]
- 113064263: cullin-5-like isoform X1 [K10612]
- 113115189: cullin-5-like isoform X1 [K10612]
- 113044014: probable E3 ubiquitin-protein ligase HERC3 isoform X1 [K10614; EC 2.3.2.26]
- 113044108: probable E3 ubiquitin-protein ligase HERC3 [K10614; EC 2.3.2.26]
- 113045561: probable E3 ubiquitin-protein ligase HERC3 [K10614; EC 2.3.2.26]
- 113044015: probable E3 ubiquitin-protein ligase HERC4 isoform X1 [K10615; EC 2.3.2.26]
- 113044036: probable E3 ubiquitin-protein ligase HERC3 [K10615; EC 2.3.2.26]
- herc4 (113056619): probable E3 ubiquitin-protein ligase HERC4 isoform X1 [K10615; EC 2.3.2.26]
- 113080429: probable E3 ubiquitin-protein ligase HERC4 isoform X1 [K10615; EC 2.3.2.26]
- 113058455: SUMO-activating enzyme subunit 1-like [K10684; EC 6.2.1.45]
- sae1 (113115058): SUMO-activating enzyme subunit 1 isoform X1 [K10684; EC 6.2.1.45]
- 113043136: SUMO-activating enzyme subunit 2 [K10685; EC 6.2.1.45]
- 113043145: SUMO-activating enzyme subunit 2 [K10685; EC 6.2.1.45]
- 113055001: NEDD8-activating enzyme E1 catalytic subunit-like isoform X1 [K10686; EC 6.2.1.64]
- 113069100: NEDD8-activating enzyme E1 catalytic subunit-like isoform X1 [K10686; EC 6.2.1.64]
- 113111027: NEDD8-activating enzyme E1 catalytic subunit isoform X1 [K10686; EC 6.2.1.64]
- ube2f (113044651): NEDD8-conjugating enzyme UBE2F [K10687; EC 2.3.2.34]
- 113102011: NEDD8-conjugating enzyme UBE2F-like [K10687; EC 2.3.2.34]
- ube2wb (113042320): probable ubiquitin-conjugating enzyme E2 W-B isoform X1 [K10688; EC 2.3.2.23, 2.3.2.25]
- 113045543: ubiquitin-conjugating enzyme E2 W-like [K10688; EC 2.3.2.23, 2.3.2.25]
- ube2wa (113045584): ubiquitin-conjugating enzyme E2 W-like [K10688; EC 2.3.2.23, 2.3.2.25]
- 113066087: probable ubiquitin-conjugating enzyme E2 W-B [K10688; EC 2.3.2.23, 2.3.2.25]
- 113117746: ubiquitin-conjugating enzyme E2 W-like [K10688; EC 2.3.2.23, 2.3.2.25]
- 113117768: ubiquitin-conjugating enzyme E2 W-like [K10688; EC 2.3.2.23, 2.3.2.25]
- 113044214: ubiquitin-like modifier-activating enzyme 6 isoform X1 [K10699; EC 6.2.1.45]
- 113106785: ubiquitin-like modifier-activating enzyme 6 isoform X1 [K10699; EC 6.2.1.45]
- 113038584: anaphase-promoting complex subunit 13-like [K12456]
- 113078829: anaphase-promoting complex subunit 13 isoform X1 [K12456]
- 113092285: anaphase-promoting complex subunit 13-like [K12456]
- nedd4l (113038865): E3 ubiquitin-protein ligase NEDD4-like isoform X1 [K13305; EC 2.3.2.26]
- 113063935: E3 ubiquitin-protein ligase NEDD4-like isoform X1 [K13305; EC 2.3.2.26]
- 113064340: E3 ubiquitin-protein ligase NEDD4-like isoform X1 [K13305; EC 2.3.2.26]
- 113038605: baculoviral IAP repeat-containing protein 2-like isoform X1 [K16060]
- 113064289: inhibitor of apoptosis protein-like [K16060]
- birc7 (113041069): baculoviral IAP repeat-containing protein 7-like isoform X1 [K16061]
- 113049150: E3 SUMO-protein ligase PIAS2-like isoform X1 [K16063; EC 2.3.2.-]
- pias2 (113078081): E3 SUMO-protein ligase PIAS2-like isoform X1 [K16063; EC 2.3.2.-]
- 113064930: E3 SUMO-protein ligase PIAS4-like [K16065; EC 2.3.2.27]
- 113079328: E3 SUMO-protein ligase PIAS4-like [K16065; EC 2.3.2.27]
- 113080508: E3 SUMO-protein ligase PIAS4-like [K16065; EC 2.3.2.27]
- 113099333: LOW QUALITY PROTEIN: E3 SUMO-protein ligase PIAS4-like [K16065; EC 2.3.2.27]
- pias4b (113112113): E3 SUMO-protein ligase PIAS4-like isoform X1 [K16065; EC 2.3.2.27]
- 113052867: ubiquitin-conjugating enzyme E2 E3 [K20217; EC 2.3.2.23]
- 113059602: ubiquitin-conjugating enzyme E2 C-like [K20217; EC 2.3.2.23]
- 113068349: ubiquitin-conjugating enzyme E2 E1-like [K20217; EC 2.3.2.23]
- 113069465: ubiquitin-conjugating enzyme E2 E2 [K20217; EC 2.3.2.23]
- ube2e3 (113108322): ubiquitin-conjugating enzyme E2 E3 [K20217; EC 2.3.2.23]
- ube2e2 (113115671): ubiquitin-conjugating enzyme E2 E2 [K20217; EC 2.3.2.23]
- 113119091: ubiquitin-conjugating enzyme E2 E1 [K20217; EC 2.3.2.23]
- cblb (113054363): E3 ubiquitin-protein ligase CBL-B isoform X1 [K22517; EC 2.3.2.27]
- 113109881: E3 ubiquitin-protein ligase CBL-B-like [K22517; EC 2.3.2.27]
- cblc (113116667): E3 ubiquitin-protein ligase CBL-like [K22518; EC 2.3.2.27]
- anapc15 (113114684): anaphase-promoting complex subunit 15 [K25228]
- anapc16 (113055829): anaphase-promoting complex subunit 16 [K25229]
- 113075909: anaphase-promoting complex subunit 16 [K25229]
- 113091947: anaphase-promoting complex subunit 16 [K25229]

The pathway described above: Ubiquitin mediated proteolysis - Carassius auratus (goldfish)
KEGG pathway caua04120
Class: Genetic Information Processing > Folding, sorting and degradation
